EMBL GEMs Helicobacter suis HS1, a genome-scale metabolic model of Helicobacter suis HS1: subsystems with one or two reactions
The model file names no subsystems; reactions are grouped by the subsystem or pathway that their identifiers have in BiGG, VMH, KEGG or MetaCyc, so a group may be only a fragment of its pathway.

- Succinyl-CoA + 3-Oxoadipate => 3-Oxoadipyl-CoA + Succinate in the cytosol. 3-oxoadipate CoA-transferase (EC 2.8.3.6), no gene assigned.
Subsystem: Aromatic Compounds Degradation, B Ketoadipate pathway

- CoA + 3-Oxoadipyl-CoA => Acetyl-CoA + Succinyl-CoA in the cytosol. 3-oxoadipyl-CoA thiolase (EC 2.3.1.174), no gene assigned.
Subsystem: Benzoate degradation

- 4-Aminobutanal + H2O + NADP+ => 4-Aminobutanoate + 2 H+ + NADPH in the cytosol. 4-Aminobutyraldehyde:NAD+ oxidoreductase (EC 1.2.1.3), encoded by WP_040499263.1.
Subsystem: Urea cycle and metabolism of amino groups

- N-Acetyl-D-glucosamine 6-phosphate <=> N-Acetyl-D-glucosamine 1-phosphate in the cytosol. Phosphoacetylglucosamine mutase (EC 5.4.2.3), no gene assigned.
Subsystem: Aminosugars metabolism

- DAMP + DATP <=> 2 DADP in the cytosol. Adenylate kinase (d form), no gene assigned.
Subsystem: Nucleotides

- Acetamide [extracellular space] <=> Acetamide [cytosol]. Acetamide transport, extracellular, no gene assigned.
Subsystem: Transport of unknown mechanism

- 5-amino-1-(5-phospho-D-ribosyl)imidazole + 2 H+ => 4-Amino-5-hydroxymethyl-2-methylpyrimidine + Glycolaldehyde + Phosphate in the cytosol. 4 amino 5 hydroxymethyl 2 methylpyrimidine synthetase, encoded by WP_040499171.1.
- H2O + Thiamin => 4-Amino-5-hydroxymethyl-2-methylpyrimidine + 4-Methyl-5-(2-hydroxyethyl)-thiazole + H+ in the cytosol. Thiaminase (EC 3.5.99.2), no gene assigned.
Subsystem: Thiamine metabolism

- D-Glyceraldehyde + H+ + NADPH => Glycerol + NADP+ in the cytosol. Alcohol dehydrogenase  glycerol  NADP (EC 1.1.1.72), encoded by WP_080552432.1.
- D-Glyceraldehyde + H2O + NAD+ => (R)-Glycerate + 2 H+ + NADH in the cytosol. D-Glyceraldehyde dehydrogenase (EC 1.2.1.3), encoded by WP_040499263.1.
Subsystem: Glycerolipid metabolism

- H2O + Acetamide => Acetate + Ammonium in the cytosol. Amidase (EC 3.5.1.4), encoded by HXS61_RS04005 [WP_006564661_1].
- L-Alanine + Reduced glutathione => Cys-Gly + 5 L Glutamyl L alanine in the cytosol. G glutamyltransferase (EC 2.3.2.2), encoded by WP_006564053.1.
Subsystem: Other Amino Acid Metabolism

- Chorismate + Ammonium => Anthranilate + H+ + H2O + Pyruvate in the cytosol. Anthranilate synthase 2 (EC 4.1.3.27), encoded by HXS61_RS04720 [WP_006564613_1] and WP_006564614.1.
Subsystem: Phenylalanine, tyrosine and tryptophan biosynthesis

- L-Arginine + H2O => Ornithine + Urea in the cytosol. Arginase (EC 3.5.3.1), encoded by WP_006564020.1.
Subsystem: Urea cycle/amino group metabolism

- 2 H+ + Hydrogen peroxide + 2 Ferrocytochrome c-553 => 2 H2O + 2 Ferricytochrome c-553 in the cytosol. CCP (EC 1.11.1.5), encoded by WP_006564953.1.
Subsystem: ROS Detoxification

- H2O + CDP-Diacylglycerol Hp specific => CMP + 2 H+ + Phosphatidic acid Hp specific in the cytosol. CDAPPA HP (EC 3.6.1.26), no gene assigned.
- CTP + H+ + Phosphatidic acid Hp specific <=> Diphosphate + CDP-Diacylglycerol Hp specific in the cytosol. DASYN HP (EC 2.7.7.41), encoded by HXS61_RS01000 [WP_006563932_1].
Subsystem: Glycerolipid Synthesis

- ATP + Ammonium + UTP => ADP + CTP + 2 H+ + Phosphate in the cytosol. CTP synthase  NH3 (EC 6.3.4.2), encoded by WP_006564453.1.
- H+ + H2O + 5-Methylcytosine <=> Ammonium + Thymine in the cytosol. 5-Methylcytosine aminohydrolase (EC 3.5.4.1), no gene assigned.
Subsystem: Nucleotide Metabolism

- 4 H+ [cytosol] + 0.5 O2 [cytosol] + Menaquinol 7 [cytosol] => H2O [cytosol] + 4 H+ [extracellular space] + Menaquinone 7 [cytosol]. Menauinol oxidase  72 protons, no gene assigned.
- H+ + NADH + Menaquinone 7 => NAD+ + Menaquinol 7 in the cytosol. NADH dehydrogenase  Menaquinone 7  no proton, encoded by WP_040499077.1.
Subsystem: Membrane bioenergetics

- CTP + H+ + H2O => Ammonium + UTP in the cytosol. DCTP deaminase (EC 3.5.4.13), encoded by dcd [WP_006564778_1].
Subsystem: Pyrimidine metabolism

- H+ + NADPH + O2 + Stearoyl-CoA (n-C18:0CoA) => 2 H2O + NADP+ + Octadecenoyl-CoA (n-C18:1CoA) in the cytosol. Stearoyl CoA desaturase  n C180CoA   n C181CoA (EC 1.14.19.1), no gene assigned.
- Dodecanoate (n-C12:0) + 3 H+ + Malonyl-CoA + 2 NADPH => CO2 + CoA + H2O + 2 NADP+ + Tetradecanoate (n-C14:0) in the cytosol. Fatty acid synthase  n C140 (EC 2.3.1.85), no gene assigned.
Subsystem: Fatty Acid Metabolism

- (S)-Dihydroorotate + Menaquinone 6 <=> Orotate + Menaquinol 6 in the cytosol. DHORD3 (EC 1.3.3.1), encoded by pyrD [WP_006564309_1].
Subsystem: UTP/CTP de novo Synthesis

- 3 H+ + Malonyl-[acyl-carrier protein] + 2 NADPH + Palmitoyl-ACP (n-C16:0ACP) => Acyl carrier protein + CO2 + H2O + 2 NADP+ + Octadecanoyl-ACP (n-C18:0ACP) in the cytosol. Fatty acid biosynthesis (n-C18:0), no gene assigned.
Subsystem: Fatty acid synthesis

- D-Fructose 1-phosphate <=> Dihydroxyacetone phosphate + D-Glyceraldehyde in the cytosol. D Fructose 1 phosphate D glyceraldehyde 3 phosphate lyase (EC 4.1.2.13), encoded by WP_006564476.1.
Subsystem: Fructose and mannose metabolism

- CO2 + H+ + Ferredoxin (reduced form 4:2) => Formate + Ferredoxin (oxidized form 4:2) in the cytosol. Formate Dehydrogenase(Ferredoxin dependent), encoded by WP_080552452.1.
Subsystem: Wood Ljungadhl Pathway

- 5 L Glutamyl L alanine => L-Alanine + 5-Oxoproline in the cytosol. GGLUCT2, no gene assigned.
Subsystem: Membrane Metabolism

- H+ [extracellular space] + D-Glutamate [extracellular space] => D-Glutamate [cytosol] + H+ [cytosol]. D glutamate transport in via proton symport, no gene assigned.
Subsystem: DGLU transport

- Glycolate + O2 => Glyoxylate + Hydrogen peroxide in the cytosol. Glycolate oxidase (EC 1.1.3.15), encoded by WP_006564191.1.
- Glyoxylate + H2O + NAD+ => 2 H+ + NADH + Oxalate in the cytosol. Glyoxylate oxidase, encoded by WP_040499263.1.
Subsystem: Glyoxylate and dicarboxylate metabolism

- ATP + (R)-Glycerate => 3-Phospho-D-glycerate + ADP + H+ in the cytosol. Glycerate kinase (EC 2.7.1.31), encoded by WP_006564393.1.
Subsystem: Glyoxylate Metabolism

- CO2 + H2O <=> H+ + Bicarbonate in the cytosol. HCO3 equilibration reaction (EC 4.2.1.1), encoded by WP_006563956.1 (can also be spontaneous).
Subsystem: Butanoate metabolism

- Hydroxymethylglutaryl CoA => Acetoacetate + Acetyl-CoA in the cytosol. Hydroxymethylglutaryl-CoA lyase (EC 4.1.3.4), no gene assigned.
Subsystem: Terpenoid backbone biosynthesis

- 2 H2 + NADP+ + Ferredoxin (oxidized form 4:2) <=> 3 H+ + NADPH + Ferredoxin (reduced form 4:2) in the cytosol. Ferredoxin NADPH linked hydrogenase, no gene assigned.
Subsystem: Energy Metabolism

- Dihydroxyacetone phosphate => Methylglyoxal + Phosphate in the cytosol. Methylglyoxal synthase (EC 4.2.3.3), spontaneous (no gene).
- H+ + Methylglyoxal + NADPH => L-Lactaldehyde + NADP+ in the cytosol. L-Lactaldehyde:NADP+ 1-oxidoreductase (EC 1.2.1.49), no gene assigned.
Subsystem: Methylglyoxal Metabolism

- 2-C-methyl-D-erythritol 2,4-cyclodiphosphate + H+ => 1-hydroxy-2-methyl-2-(E)-butenyl 4-diphosphate + H2O in the cytosol. 2C-methyl-D-erythritol 2,4 cyclodiphosphate dehydratase, encoded by ispG [WP_006564222_1].
Subsystem: Polyprenyl Metabolism

- CoA + NAD+ + Propanal <=> H+ + NADH + Propanoyl-CoA in the cytosol. Methylmalonate-semialdehyde dehydrogenase (propanol) (EC 1.2.1.87), no gene assigned.
Subsystem: 1 2 Propanediol Catabolism

- Nitrite [cytosol] => Nitrite [extracellular space]. Nitrite transport, extracellular, encoded by WP_006564296.1.
Subsystem: Channel-type facilitator

- ATP + H2O => ADP + H+ + Phosphate in the cytosol. Nucleoside-triphosphatase (ATP) (EC 3.6.4.9), encoded by WP_006564822.1 or dnaK [WP_040499279_1].
- ATP + H2O => ADP + H+ + Phosphate in the cytosol. ATP maintenance requirement (EC 3.6.1.15, 3.6.1.3, 3.6.1.5), spontaneous (no gene).
Subsystem: Biomass and maintenance functions

- Nitrate + Reduced thioredoxin => H2O + Nitrite + Oxidized thioredoxin in the cytosol. NTRARz, encoded by HXS61_RS05985 [WP_040499200_1].
Subsystem: Nitrite metabolism

- 2-Oxobutanoate + CoA + NAD+ => CO2 + NADH + Propanoyl-CoA in the cytosol. 2-Oxobutanoate dehydrogenase, cytosolic, no gene assigned.
Subsystem: Glycine, serine and threonine metabolism

- Acetoacetate + Succinyl-CoA => Acetoacetyl-CoA + Succinate in the cytosol. 3-oxoacid CoA-transferase (Succinyl-CoA: acetoacetate) (EC 2.8.3.5), encoded by WP_006564501.1 or HXS61_RS05775 [WP_006564502_1] or (WP_006564501.1 and HXS61_RS05775 [WP_006564502_1]).
Subsystem: Central Metabolism

- ATP + 2 H2O + 5-Oxoproline => ADP + L-Glutamate + H+ + Phosphate in the cytosol. 5-Oxoproline amidohydrolase (ATP-hydrolysing) (ir) (EC 3.5.2.9), no gene assigned.
Subsystem: Glutathione metabolism

- CoA + FMN + H+ + Pyruvate => Acetyl-CoA + CO2 + Reduced FMN in the cytosol. PDH2, encoded by WP_006564684.1 and WP_006564686.1 and HXS61_RS03875 [WP_034375351_1] and WP_040499245.1.
Subsystem: Glycolysis

- H+ + Pyruvate + Lipoamide => CO2 + S-Acetyldihydrolipoamide in the cytosol. Pyruvate dehydrogenase (lipoamide) (EC 1.2.4.1), no gene assigned.
- CoA + S-Acetyldihydrolipoamide <=> Acetyl-CoA + Dihydrolipoamide in the cytosol. Pyruvate dehydrogenase (dihydrolipoamide) reversible (EC 2.3.1.12), no gene assigned.
Subsystem: Gluconeogenesis

- ATP + Diphosphate => ADP + Inorganic triphosphate in the cytosol. Polyphosphate kinase, encoded by WP_006564310.1.
- ATP + Phosphate => ADP + Diphosphate in the cytosol. Polyphosphate kinase, encoded by WP_006564310.1.
Subsystem: Respiration

- ATP + Alpha-D-Ribose 5-phosphate <=> AMP + H+ + 5-Phospho-alpha-D-ribose 1-diphosphate in the cytosol. Phosphoribosylpyrophosphate synthetase (EC 2.7.6.1), encoded by HXS61_RS07595 [WP_006564313_1].
Subsystem: Histidine metabolism

- Succinate [cytosol] + Fumarate [extracellular space] <=> Fumarate [cytosol] + Succinate [extracellular space]. Succinate:fumarate antiporter, encoded by WP_006564508.1.
Subsystem: FUM transport

- DUMP + Reduced FMN + 5,10-Methylenetetrahydrofolate => DTMP + FMN + 5,6,7,8-Tetrahydrofolate in the cytosol. TMDSf (EC 2.1.1.45), encoded by thyX [WP_006564176_1].
Subsystem: Nucleotide interconversion

- 2-Oxoglutarate + L-Tryptophan <=> L-Glutamate + Indolepyruvate in the cytosol. Tryptophan transaminase (EC 2.6.1.27), no gene assigned.
Subsystem: Tryptophan metabolism

- H2O + UDP-N-acetyl-D-glucosamine => N-Acetyl-D-mannosamine + H+ + UDP in the cytosol. UDP-N-acetyl-D-glucosamine 2-epimerase (Hydrolysis) (EC 5.1.3.7), encoded by WP_006564858.1.
Subsystem: Aminosugar metabolism

- 2 H+ + H2O + Urea => CO2 + 2 Ammonium in the cytosol. Urease (EC 3.5.1.5), encoded by HXS61_RS05905 [WP_006564482_1] and WP_006565066.1 and ureG [WP_006565067_1] and HXS61_RS05910 [WP_006565068_1] and ureB [WP_034375503_1] and WP_034375506.1.
Subsystem: UREA CYCLE